MapMan bin: Protein biosynthesis > translation initiation > Pre-Initiation Complex (PIC) module > eIF3 mRNA-to-PIC binding complex > component eIF3g
Species: Spirodela polyrhiza
Database: MapMan bin assignment (PLAZA 5.0)
Identifier: 17.4.1.3.7
Parent bin: Protein biosynthesis > translation initiation > Pre-Initiation Complex (PIC) module > eIF3 mRNA-to-PIC binding complex

Genes assigned to this bin (1):
- Spipo22G0044700
